A KEGG organism pathway
Organism: Latilactobacillus graminis (Prokaryotes > Bacteria > Bacilli > Latilactobacillus)
Projected from a reference pathway through KEGG orthologs, so not all of it need apply to this organism.

Reactions:
* 1D-myo-Inositol 3-phosphate => myo-Inositol. 1D-myo-Inositol 3-phosphate + H2O <=> myo-Inositol + Orthophosphate (R01187, EC 3.1.3.25). Catalysed by myo-inositol-1(or 4)-monophosphatase: LG542_00720, LG542_05545.
* Inositol 1-phosphate => myo-Inositol. Inositol 1-phosphate + H2O <=> myo-Inositol + Orthophosphate (R01185, EC 3.1.3.25). Catalysed by myo-inositol-1(or 4)-monophosphatase: LG542_00720, LG542_05545.
* Glycerone phosphate => D-Glyceraldehyde 3-phosphate. D-Glyceraldehyde 3-phosphate <=> Glycerone phosphate (R01015, EC 5.3.1.1). Catalysed by triosephosphate isomerase (TIM): LG542_06495.
* myo-Inositol 4-phosphate => myo-Inositol. myo-Inositol 4-phosphate + H2O <=> myo-Inositol + Orthophosphate (R01186, EC 3.1.3.25). Catalysed by myo-inositol-1(or 4)-monophosphatase: LG542_00720, LG542_05545.

This pathway is Inositol phosphate metabolism - Latilactobacillus graminis.
KEGG pathway lgm00562
Class: Metabolism > Carbohydrate metabolism
